A KEGG organism pathway
Organism: Dipodomys ordii (Ord's kangaroo rat) (Eukaryotes > Animals > Mammals > Rodents)
Genes are placed on KEGG's reference pathway by orthology. The organism may not use every step.

## Genes
* Pole3 (105996182): DNA polymerase epsilon subunit 3 [K02326; EC 2.7.7.7]
* Ruvbl1 (105997778): ruvB-like 1 [K04499; EC 5.6.2.4]
* Uchl5 (105986397): ubiquitin carboxyl-terminal hydrolase isozyme L5 [K05610; EC 3.4.19.12]
* Actb (105990935): actin, cytoplasmic 1 [K05692]
* Actg1 (105998427): actin, cytoplasmic 2 [K05692]
* Hdac1 (105988767): histone deacetylase 1 [K06067; EC 3.5.1.98]
* Hdac2 (105998184): histone deacetylase 2 isoform X1 [K06067; EC 3.5.1.98]
* Trrap (105990890): transformation/transcription domain-associated protein [K08874]
* Yy2 (105993250): transcription factor YY2 [K09201]
* Rbbp4 (105988800): histone-binding protein RBBP4 [K10752]
* 105983804: histone H2A-Bbd type 1-like [K11251]
* 105996991: histone H2A type 1 [K11251]
* 106000021: histone H2A type 1 [K11251]
* 106000043: histone H2A-beta, sperm [K11251]
* Kat5 (105989199): histone acetyltransferase KAT5 isoform X1 [K11304; EC 2.3.1.48]
* Ing3 (105988400): inhibitor of growth protein 3 [K11319]
* Ep400 (105990592): E1A-binding protein p400 [K11320; EC 5.6.2.-]
* Brd8 (105988722): bromodomain-containing protein 8 [K11321]
* Epc1 (105984495): enhancer of polycomb-like protein [K11322]
* Epc2 (105995775): enhancer of polycomb-like protein [K11322]
* Dmap1 (105986190): DNA methyltransferase 1-associated protein 1 [K11324]
* Ruvbl2 (105994393): ruvB-like 2 [K11338; EC 5.6.2.3]
* Morf4l1 (105982381): mortality factor 4-like protein 1 [K11339]
* Actl6a (105998869): actin-like protein 6A [K11340]
* Yeats4 (105990838): YEATS domain-containing protein 4 [K11341]
* Morf4l2 (106001517): mortality factor 4-like protein 2 [K11342]
* Mrgbp (105996308): MRG-binding protein [K11343]
* Meaf6 (105986202): chromatin modification-related protein EAF6 [K11344]
* Mbd2 (105987585): methyl-CpG-binding domain protein 2 [K11590]
* Mbd3 (105990478): methyl-CpG-binding domain protein 3 [K11591]
* Chd3 (105983285): chromodomain-helicase-DNA-binding protein 3 [K11642; EC 5.6.2.-]
* Chd4 (105991068): chromodomain-helicase-DNA-binding protein 4 [K11643; EC 5.6.2.-]
* Smarca2 (105987248): SWI/SNF-related matrix-associated actin-dependent regulator of chromatin subfamily A member 2/4 [K11647; EC 5.6.2.-]
* Smarca4 (105999059): SWI/SNF-related matrix-associated actin-dependent regulator of chromatin subfamily A member 2/4 [K11647; EC 5.6.2.-]
* Smarcb1 (105984349): SWI\/SNF-related matrix-associated actin-dependent regulator of chromatin subfamily B member 1 isoform X1 [K11648]
* Smarcc2 (105987151): SWI/SNF-related matrix-associated actin-dependent regulator of chromatin subfamily C [K11649]
* Smarcc1 (105994590): SWI/SNF-related matrix-associated actin-dependent regulator of chromatin subfamily C [K11649]
* Smarcd1 (105987549): SWI/SNF-related matrix-associated actin-dependent regulator of chromatin subfamily D [K11650]
* Smarcd3 (105993847): SWI/SNF-related matrix-associated actin-dependent regulator of chromatin subfamily D [K11650]
* Smarcd2 (105998527): SWI/SNF-related matrix-associated actin-dependent regulator of chromatin subfamily D [K11650]
* Smarce1 (106002281): SWI\/SNF-related matrix-associated actin-dependent regulator of chromatin subfamily E member 1 [K11651]
* Actl6b (105997360): actin-like protein 6B [K11652]
* Arid1b (105993660): AT-rich interactive domain-containing protein 1B [K11653]
* Arid1a (105999413): AT-rich interactive domain-containing protein 1A isoform X1 [K11653]
* Smarca5 (105995675): SWI/SNF-related matrix-associated actin-dependent regulator of chromatin subfamily A member 5 [K11654; EC 5.6.2.-]
* Baz1a (105982598): bromodomain adjacent to zinc finger domain protein 1A [K11655]
* Chrac1 (105992322): chromatin accessibility complex protein 1 [K11656]
* Rsf1 (105984043): remodeling and spacing factor 1 [K11657]
* Baz1b (105997309): bromodomain adjacent to zinc finger domain protein 1B [K11658]
* Rbbp7 (105997634): histone-binding protein RBBP7 [K11659]
* Mta1 (105982972): metastasis-associated protein MTA1 [K11660]
* Mta3 (105986803): metastasis-associated protein MTA3 [K11660]
* Mta2 (105995270): metastasis-associated protein MTA2 [K11660]
* 105982004: helicase SRCAP/SWR1 [K11661; EC 5.6.2.-]
* Actr6 (105990221): actin-related protein 6 [K11662]
* Znhit1 (105997344): zinc finger HIT domain-containing protein 1 [K11663]
* Vps72 (105984775): vacuolar protein sorting-associated protein 72 [K11664]
* Ino80 (105981010): chromatin-remodeling ATPase INO80 [K11665; EC 5.6.2.-]
* Ino80b (105999566): INO80 complex subunit B [K11666]
* Ino80c (105984649): INO80 complex subunit C [K11667]
* Ino80d (105985566): INO80 complex subunit D [K11668]
* Ino80e (105982158): INO80 complex subunit E [K11669]
* Tfpt (105994332): TCF3 fusion partner [K11670]
* Nfrkb (105980564): nuclear factor related to kappa-B-binding protein [K11671]
* Actr5 (105981428): actin-related protein 5 [K11672]
* Actr8 (105996600): actin-related protein 8 [K11673]
* Mcrs1 (105987553): microspherule protein 1 [K11674]
* Brd7 (105994442): bromodomain-containing protein 7 [K11723]
* Smarca1 (105987021): SWI/SNF-related matrix-associated actin-dependent regulator of chromatin subfamily A member 1 [K11727; EC 5.6.2.-]
* Bptf (106003129): nucleosome-remodeling factor subunit BPTF [K11728]
* Pbrm1 (105996597): protein polybromo-1 [K11757]
* Arid2 (105987453): AT-rich interactive domain-containing protein 2 [K11765]
* Dpf2 (105989106): zinc finger protein ubi-d4 isoform X1 [K13196]
* Baz2a (105989409): bromodomain adjacent to zinc finger domain protein 2A [K15224]
* Ss18 (105984639): protein SSXT [K15623]
* Ss18l1 (105996301): protein SSXT [K15623]
* Brd9 (105983843): bromodomain-containing protein 9 [K22184]
* Phf10 (105991834): BRG1-associated factor 45A [K22197]
* Dpf3 (105982739): zinc finger protein neuro-d4/cer-d4 [K22198]
* Dpf1 (105993144): zinc finger protein neuro-d4/cer-d4 [K22198]
* Gatad2b (105984788): transcriptional repressor p66-beta isoform X1 [K23194]
* Gatad2a (105994639): transcriptional repressor p66-alpha isoform X1 [K23194]
* Phf6 (105986921): PHD finger protein 6 [K23310]
* Bacc1 (105983506): chromatin complexes subunit BAP18 [K23406]
* Bcl7c (105982167): B-cell CLL/lymphoma 7 protein [K25605]
* Bcl7a (105990630): B-cell CLL/lymphoma 7 protein [K25605]
* Bcl7b (105997365): B-cell CLL/lymphoma 7 protein [K25605]
* Bicra (105997975): BRD4-interacting chromatin-remodeling complex-associated protein [K25612]
* Cecr2 (105991131): cat eye syndrome critical region protein 2 [K25830]
* Baz2b (105995372): bromodomain adjacent to zinc finger domain protein 2B [K26167]
* Cdk2ap1 (105990707): cyclin-dependent kinase 2-associated protein 1 [K26454]

This pathway is ATP-dependent chromatin remodeling - Dipodomys ordii (Ord's kangaroo rat).
KEGG pathway dord03082
Class: Genetic Information Processing > Chromosome
